# Protein homeostasis > ubiquitin-proteasome system > ubiquitin-fold protein conjugation > Cullin-based ubiquitylation complexes > SKP1-CUL1-FBX (SCF) E3 ubiquitin ligase complexes > adaptor protein exchange factor (CAND1)

Organism: Tripterygium wilfordii
Source: MapMan bin assignment (PLAZA 5.0)

Genes assigned to this bin (2):
- TWI14G1077
- TWI59G0557

Identifier: 19.2.2.8.1.5
Parent bin: Protein homeostasis > ubiquitin-proteasome system > ubiquitin-fold protein conjugation > Cullin-based ubiquitylation complexes > SKP1-CUL1-FBX (SCF) E3 ubiquitin ligase complexes
